Pathway: Glutathione metabolism - Phenylobacterium zucineum
KEGG pathway pzu00480
Organism: Phenylobacterium zucineum (Prokaryotes > Bacteria > Alphaproteobacteria > Phenylobacterium)
Genes are placed on KEGG's reference pathway by orthology. The organism may not use every step.
Class: Metabolism > Metabolism of other amino acids

## Glutathione biosynthesis, glutamate => glutathione (module M00118, complete in this genome)
(1) L-Glutamate => gamma-L-Glutamyl-L-cysteine. ATP + L-Glutamate + L-Cysteine <=> ADP + Orthophosphate + gamma-L-Glutamyl-L-cysteine (R00894, EC 6.3.2.2). Catalysed by glutamate---cysteine ligase: PHZ_c0536.
(2) gamma-L-Glutamyl-L-cysteine => Glutathione. ATP + gamma-L-Glutamyl-L-cysteine + Glycine <=> ADP + Orthophosphate + Glutathione (R00497, EC 6.3.2.3). Catalysed by glutathione synthase: gshB (PHZ_c3479).

## Further reactions
  5-Oxoproline => L-Glutamate. ATP + 5-Oxoproline + 2 H2O <=> ADP + Orthophosphate + L-Glutamate (R00251, EC 3.5.2.9). Catalysed by 5-oxoprolinase (ATP-hydrolysing): PHZ_c0802.
  NADPH + Glutathione disulfide => NADP+ + Glutathione. 2 Glutathione + NADP+ <=> Glutathione disulfide + NADPH + H+ (R00115, EC 1.8.1.7). Catalysed by glutathione reductase (NADPH): PHZ_c1498, gor (PHZ_c1988).
  Glutathione => Glutathione disulfide. Hydrogen peroxide + 2 Glutathione <=> Glutathione disulfide + 2 H2O (R00274, EC 1.11.1.9). Catalysed by glutathione peroxidase: PHZ_c1740, PHZ_c1981.
  Glutathione => Cys-Gly + L-Glutamate. Glutathione + H2O <=> Cys-Gly + L-Glutamate (R00494, EC 3.4.19.13). Catalysed by gamma-glutamyltranspeptidase / glutathione hydrolase: PHZ_c0523, ggt (PHZ_c0446).
  Cys-Gly => Glycine + L-Cysteine. Cys-Gly + H2O <=> L-Cysteine + Glycine (R00899, EC 3.4.11.1, 3.4.11.2). Catalysed by leucyl aminopeptidase: PHZ_c0358, pepA (PHZ_c0524), PHZ_c1704; aminopeptidase N: pepN (PHZ_c2680).
  Glutathione + L-Amino acid => (5-L-Glutamyl)-L-amino acid + Cys-Gly. Glutathione + L-Amino acid <=> Cys-Gly + (5-L-Glutamyl)-L-amino acid (R01262, EC 2.3.2.2). Catalysed by gamma-glutamyltranspeptidase / glutathione hydrolase: PHZ_c0523, ggt.
  RX + Glutathione => R-S-Glutathione. RX + Glutathione <=> Halide + R-S-Glutathione (R03522, EC 2.5.1.18). Catalysed by glutathione S-transferase: PHZ_c3339, PHZ_c1972, PHZ_c2036, gst (PHZ_p0285), PHZ_c2592, PHZ_c2630, PHZ_c2908, PHZ_c0945, PHZ_c3420, PHZ_c3144, PHZ_c1025, gst (PHZ_c1123), PHZ_c0892, PHZ_c0046, PHZ_c3271.
  R-S-Glutathione => R-S-Cysteinylglycine + L-Glutamate. R-S-Glutathione + H2O <=> R-S-Cysteinylglycine + L-Glutamate (R03916, EC 2.3.2.2). Catalysed by gamma-glutamyltranspeptidase / glutathione hydrolase: PHZ_c0523, ggt.
  R-S-Cysteinylglycine => S-Substituted L-cysteine + Glycine. R-S-Cysteinylglycine + H2O <=> S-Substituted L-cysteine + Glycine (R04951, EC 3.4.11.1, 3.4.11.2). Catalysed by leucyl aminopeptidase: PHZ_c0358, pepA, PHZ_c1704; aminopeptidase N: pepN.
  Glutathione <=> Cys-Gly + 5-Oxoproline (R11861, EC 4.3.2.7). Catalysed by glutathione-specific gamma-glutamylcyclotransferase: PHZ_c0626.
  Glutathione => Glutathione disulfide. 2 Glutathione + ROOH <=> Glutathione disulfide + H2O + ROH (R12578, EC 1.11.1.27). Catalysed by glutaredoxin/glutathione-dependent peroxiredoxin: PHZ_c0554.
  NADP+ => NADPH. Isocitrate + NADP+ <=> 2-Oxoglutarate + CO2 + NADPH + H+ (R00267, EC 1.1.1.42). Catalysed by isocitrate dehydrogenase: icd (PHZ_c0989).
  NADP+ => NADPH. 6-Phospho-D-gluconate + NADP+ <=> D-Ribulose 5-phosphate + CO2 + NADPH + H+ (R01528, EC 1.1.1.44). Catalysed by 6-phosphogluconate dehydrogenase: PHZ_p0183.
  NADP+ => NADPH. beta-D-Glucose 6-phosphate + NADP+ <=> D-Glucono-1,5-lactone 6-phosphate + NADPH + H+ (R02736, EC 1.1.1.363, 1.1.1.49). Catalysed by glucose-6-phosphate 1-dehydrogenase: zwf (PHZ_c3256).
  L-Ornithine => Putrescine. L-Ornithine <=> Putrescine + CO2 (R00670, EC 4.1.1.17). Catalysed by ornithine decarboxylase: PHZ_c3319.

## Modules complete in this genome
  Glutathione biosynthesis, glutamate => glutathione (M00118)
